UDP-N-acetyl-alpha-D-glucosamine biosynthesis in SAR86 cluster bacterium SAR86E

Class: Nucleotide-sugar biosynthesis. Proteins placed by automatic annotation (unreviewed entries).

Sub-pathway: UDP-N-acetyl-alpha-D-glucosamine from N-acetyl-alpha-D-glucosamine 1-phosphate
Step 1 of 1: UDP-N-acetylglucosamine diphosphorylase (EC 2.7.7.23); glucosamine-1-phosphate N-acetyltransferase (EC 2.3.1.157). Genes: glmU (B273_0899, K6GIB2)
  N-acetyl-alpha-D-glucosamine 1-phosphate + UTP + H(+) = UDP-N-acetyl-alpha-D-glucosamine + diphosphate [RHEA:13509]
  alpha-D-glucosamine 1-phosphate + acetyl-CoA = N-acetyl-alpha-D-glucosamine 1-phosphate + CoA + H(+) [RHEA:13725]
